MapMan bin: Nutrient uptake > metal homeostasis > iron > chelation-based strategy uptake
Species: Oropetium thomaeum
Database: MapMan bin assignment (PLAZA 5.0)
Identifier: 25.4.2.2
Parent bin: Nutrient uptake > metal homeostasis > iron
Child terms with annotated genes: Nutrient uptake > metal homeostasis > iron > chelation-based strategy uptake > phytosiderophore biosynthesis (6); Nutrient uptake > metal homeostasis > iron > chelation-based strategy uptake > ferric cation-chelator transporter (YSL) (21)

Nutrient uptake > metal homeostasis > iron > chelation-based strategy uptake > phytosiderophore biosynthesis (6):
Ot_Chr1_g09263, Ot_Chr4_gn35040, Ot_Chr6_gn36699, Ot_Chr7_g09540, Ot_Chr7_gn37904, Ot_Un63_gn41072

Nutrient uptake > metal homeostasis > iron > chelation-based strategy uptake > ferric cation-chelator transporter (YSL) (21):
Ot_Chr1_g02828 Ot_Chr1_g02906 Ot_Chr1_g14153 Ot_Chr1_g14154 Ot_Chr1_gn31562 Ot_Chr3_g18766 Ot_Chr3_gn34738 Ot_Chr5_g14115 Ot_Chr5_gn36404 Ot_Chr5_gn36415 Ot_Chr6_g02058 Ot_Chr6_g08787 Ot_Chr6_g08790 Ot_Chr6_g12148 Ot_Chr6_g12149 Ot_Chr6_g12250 Ot_Chr6_g12251 Ot_Chr6_gn36709 Ot_Chr6_gn36918 Ot_Chr6_gn36938 Ot_Un108_gn39984
